EMBL GEMs Chromohalobacter japonicus CJ: Glycine, serine, alanine, and threonine metabolism
Organism: Chromohalobacter japonicus CJ
3 reactions and 3 genes.
The model file names no subsystems; reactions are grouped by the subsystem or pathway that their identifiers have in BiGG, VMH, KEGG or MetaCyc, so a group may be only a fragment of its pathway.

1. HSDx, EC 1.1.1.3
   L-Homoserine + Nicotinamide adenine dinucleotide <-> L-Aspartate 4-semialdehyde + H+ + Nicotinamide adenine dinucleotide - reduced  (cytosol)
   Genes: WP_040243370.1

2. L-allo-Threonine Aldolase, EC 4.1.2.5
   L-Allo-threonine -> Acetaldehyde + Glycine  (cytosol)
   Genes: WP_040242534.1 or WP_040244544.1

3. Threonine aldolase, EC 4.1.2.5
   L-Threonine -> Acetaldehyde + Glycine  (cytosol)
   Genes: WP_040242534.1 or WP_040244544.1

Genes: WP_040243370.1, WP_040242534.1, WP_040244544.1